L-tryptophan biosynthesis in Desulfovibrio litoralis DSM 11393

Class: Amino-acid biosynthesis. Proteins placed by automatic annotation (unreviewed entries).

Sub-pathway: L-tryptophan from chorismate
Step 2 of 5: anthranilate phosphoribosyltransferase (EC 2.4.2.18). Genes: trpD (SAMN02745728_00266, A0A1M7RW66)
  N-(5-phospho-beta-D-ribosyl)anthranilate + diphosphate = 5-phospho-alpha-D-ribose 1-diphosphate + anthranilate [RHEA:11768]
Step 3 of 5: phosphoribosylanthranilate isomerase (EC 5.3.1.24). Genes: trpF (SAMN02745728_00850, A0A1M7SEQ3)
  N-(5-phospho-beta-D-ribosyl)anthranilate = 1-(2-carboxyphenylamino)-1-deoxy-D-ribulose 5-phosphate [RHEA:21540]
Step 4 of 5: indole-3-glycerol-phosphate synthase (EC 4.1.1.48). Genes: SAMN02745728_00265 (A0A1M7RWN9)
  1-(2-carboxyphenylamino)-1-deoxy-D-ribulose 5-phosphate + H(+) = (1S,2R)-1-C-(indol-3-yl)glycerol 3-phosphate + CO2 + H2O [RHEA:23476]
Step 5 of 5: tryptophan synthase (EC 4.2.1.20). Genes: trpB (SAMN02745728_00851, A0A1M7SER5), trpA (SAMN02745728_00852, A0A1M7SES2), trpB (SAMN02745728_02068, A0A1M7TIN7)
  (1S,2R)-1-C-(indol-3-yl)glycerol 3-phosphate + L-serine = D-glyceraldehyde 3-phosphate + L-tryptophan + H2O [RHEA:10532]
